Nucleotide salvage pathway in Collinsella aerofaciens ERR1022282
Subsystem of AGORA2 Collinsella aerofaciens ERR1022282, a genome-scale metabolic model of Collinsella aerofaciens ERR1022282, version 2.01. It holds 4 reactions and 4 genes.

reaction | equation | compartment | EC | gene rule | PMID
Adenine Phosphoribosyltransferase | Adenine + 5-Phospho-alpha-D-ribose 1-diphosphate -> AMP + Diphosphate | cytosol | 2.4.2.7, 2.4.2.8 | ERR1022282.contigs.RAST.CDS.1651 | -
Guanine Phosphoribosyltransferase | Guanine + 5-Phospho-alpha-D-ribose 1-diphosphate -> GMP + Diphosphate | cytosol | 2.4.2.22, 2.4.2.7, 2.4.2.8 | ERR1022282.contigs.RAST.CDS.799 | -
Hypoxanthine Phosphoribosyltransferase (Hypoxanthine) | Hypoxanthine + 5-Phospho-alpha-D-ribose 1-diphosphate -> IMP + Diphosphate | cytosol | 2.4.2.8 | ERR1022282.contigs.RAST.CDS.799 | -
uracil phosphoribosyltransferase | 5-Phospho-alpha-D-ribose 1-diphosphate + uracil -> Diphosphate + UMP | cytosol | 2.4.2.9 | (ERR1022282.contigs.RAST.CDS.722 or ERR1022282.contigs.RAST.CDS.1703) and ERR1022282.contigs.RAST.CDS.1703 | -

Genes: ERR1022282.contigs.RAST.CDS.1651, ERR1022282.contigs.RAST.CDS.799, ERR1022282.contigs.RAST.CDS.722, ERR1022282.contigs.RAST.CDS.1703